Organism: Algoriphagus locisalis. Proteins placed by automatic annotation (unreviewed entries).

Member: ribonucleoside-diphosphate reductase (EC 1.17.4.1). Genes: SAMN04489724_0363 (A0A1I7EA70)
  a 2'-deoxyribonucleoside 5'-diphosphate + [thioredoxin]-disulfide + H2O = a ribonucleoside 5'-diphosphate + [thioredoxin]-dithiol [RHEA:23252]
Other members. Genes: SAMN04489724_0362 (A0A1I7EA10)

Pathway: DNA replication (genetic information processing) in Algoriphagus locisalis.
